Transport in Crenobacter luteus CN10
Subsystem of EMBL GEMs Crenobacter luteus CN10, a genome-scale metabolic model of Crenobacter luteus CN10. It holds 56 reactions and 61 genes.
The model file names no subsystems; reactions are grouped by the subsystem or pathway that their identifiers have in BiGG, VMH, KEGG or MetaCyc, so a group may be only a fragment of its pathway.

- H+ [extracellular space] + 2-Phosphoglycolate [extracellular space] <=> 2-Phosphoglycolate [cytosol] + H+ [cytosol]. 2 Phosphoglycolate transport inout via proton symport, no gene assigned.
- 4-Hydroxy-L-threonine [extracellular space] <=> 4-Hydroxy-L-threonine [periplasm]. 4-hydroxy-L-threonine transport, encoded by WP_066610239.1.
- ATP [cytosol] + H2O [cytosol] + L-Arabinose [extracellular space] => ADP [cytosol] + L-Arabinose [cytosol] + H+ [cytosol] + Phosphate [cytosol]. L-arabinose transport via ABC system (EC 3.6.3.17), encoded by WP_066613891.1.
- L-Asparagine [extracellular space] + H+ [extracellular space] <=> L-Asparagine [cytosol] + H+ [cytosol]. L asparagine reversible transport via proton symport, no gene assigned.
- L-Aspartate [extracellular space] + H+ [extracellular space] <=> L-Aspartate [cytosol] + H+ [cytosol]. L aspartate reversible transport via proton symport, encoded by WP_066612651.1.
- ATP [cytosol] + Calcium [cytosol] + H2O [cytosol] => ADP [cytosol] + H+ [cytosol] + Phosphate [cytosol] + Calcium [extracellular space]. Calcium efflux  via ABC system (EC 3.6.3, 3.6.3.8), encoded by WP_066610924.1.
- Cadmium [cytosol] + H+ [extracellular space] + Potassium [extracellular space] => H+ [cytosol] + Potassium [cytosol] + Cadmium [extracellular space]. Cadminum transport out via antiport, no gene assigned.
- Citrate [extracellular space] + H+ [extracellular space] + Nickel [extracellular space] => Citrate [cytosol] + H+ [cytosol] + Nickel [cytosol]. Citrate transport in via Ni complex, no gene assigned.
- Citrate [extracellular space] + H+ [extracellular space] + Zinc [extracellular space] => Citrate [cytosol] + H+ [cytosol] + Zinc [cytosol]. Citrate transport in via Zn complex, no gene assigned.
- Co2+ [cytosol] <=> Co2+ [extracellular space]. Cobalt (Co+2) transport via diffusion (extracellular to cytoplasm), encoded by WP_066609384.1 or WP_066614688.1.
- H+ [extracellular space] + Chromate [cytosol] => H+ [cytosol] + Chromate [extracellular space]. Chromate transport out via proton antiport, no gene assigned.
- Cytosine [extracellular space] + H+ [extracellular space] => Cytosine [cytosol] + H+ [cytosol]. Cytosine transport in via proton symport, no gene assigned.
- ATP [cytosol] + Cu2+ [cytosol] + H2O [cytosol] => ADP [cytosol] + H+ [cytosol] + Phosphate [cytosol] + Cu2+ [extracellular space]. Copper export via ATPase (EC 3.6.3.4), encoded by WP_066614687.1.
- D-Alanine [extracellular space] + H+ [extracellular space] <=> D-Alanine [cytosol] + H+ [cytosol]. D-alanine transport via proton symport, encoded by WP_066610533.1 or WP_066612327.1.
- H+ [extracellular space] + Dextrin [extracellular space] => H+ [cytosol] + Dextrin [cytosol]. Dextrin transport in via proton symport, no gene assigned.
- H+ [extracellular space] + D-Serine [extracellular space] <=> H+ [cytosol] + D-Serine [cytosol]. D-serine transport via proton symport, no gene assigned.
- ATP [cytosol] + H2O [cytosol] + Fe2+ [extracellular space] => ADP [cytosol] + Fe2+ [cytosol] + H+ [cytosol] + Phosphate [cytosol]. Iron (II) transport via ABC system, encoded by WP_066610701.1 or WP_066613591.1.
- Phosphoenolpyruvate [cytosol] + D-Fructose [extracellular space] => D-Fructose 1-phosphate [cytosol] + Pyruvate [cytosol]. D-fructose transport via PEP:Pyr PTS, encoded by (WP_066614794.1 and WP_066614797.1) or (WP_066610821.1 and WP_066610824.1 and WP_066612479.1).
- D-Galactose [extracellular space] + H+ [extracellular space] => D-Galactose [cytosol] + H+ [cytosol]. D galactose transport in via proton symport, encoded by WP_066613141.1.
- L-Glutamate [extracellular space] + H+ [extracellular space] <=> L-Glutamate [cytosol] + H+ [cytosol]. L glutamate transport via proton symport  reversible, encoded by WP_066612651.1.
- L-Glutamate [extracellular space] + Sodium [extracellular space] => L-Glutamate [cytosol] + Sodium [cytosol]. Na+/glutamate symport, encoded by WP_066612651.1.
- Glycine betaine [extracellular space] + H+ [extracellular space] <=> Glycine betaine [cytosol] + H+ [cytosol]. Glycine betaine transport via proton symport, reversible, no gene assigned.
- H+ [extracellular space] + Hexadecanoate (n-C16:0) [extracellular space] => H+ [cytosol] + Hexadecanoate (n-C16:0) [cytosol]. Hexadecanoate transport via proton symport, encoded by WP_066609819.1.
- H+ [periplasm] + Hexadecanoate (n-C16:0) [periplasm] => H+ [cytosol] + Hexadecanoate (n-C16:0) [cytosol]. Hexadecanoate transport via proton symport, encoded by WP_066609819.1 or WP_066610614.1.
- ATP [cytosol] + H2O [cytosol] + L-Histidine [extracellular space] => ADP [cytosol] + H+ [cytosol] + L-Histidine [cytosol] + Phosphate [cytosol]. L-histidine transport via ABC system (EC 3.6.3.21), encoded by WP_066609786.1 and WP_066609792.1 and WP_066609795.1 and WP_066609797.1.
- H+ [extracellular space] + L-Histidine [extracellular space] <=> H+ [cytosol] + L-Histidine [cytosol]. L histidine reversible transport via proton symport, encoded by WP_066614309.1.
- ATP [cytosol] + H2O [cytosol] + Potassium [extracellular space] => ADP [cytosol] + H+ [cytosol] + Potassium [cytosol] + Phosphate [cytosol]. Potassium ABC transporter (EC 3.6.3.12), encoded by WP_066611564.1 and WP_066611566.1 and WP_082824152.1.
- L-Lysine [cytosol] + H+ [extracellular space] => H+ [cytosol] + L-Lysine [extracellular space]. L lysine transport out via proton antiport reversible, encoded by WP_066613435.1.
- ATP [cytosol] + H2O [cytosol] + Maltoheptaose [extracellular space] => ADP [cytosol] + H+ [cytosol] + Maltoheptaose [cytosol] + Phosphate [cytosol]. MALTHPabc, no gene assigned.
- H+ [periplasm] + L-Malate [periplasm] <=> H+ [cytosol] + L-Malate [cytosol]. Malate transport via diffusion (periplasm to cytosol), no gene assigned.
- ATP [cytosol] + H2O [cytosol] + L-Methionine [extracellular space] => ADP [cytosol] + H+ [cytosol] + L-Methionine [cytosol] + Phosphate [cytosol]. L-methionine transport via ABC system, encoded by WP_066611487.1 and WP_066612083.1 and WP_066612085.1.
- ATP [cytosol] + H2O [cytosol] + L Methionine S oxide [extracellular space] => ADP [cytosol] + H+ [cytosol] + Phosphate [cytosol] + L Methionine S oxide [cytosol]. L methionine S oxide transport via ABC system, encoded by WP_066611487.1 and WP_066612083.1 and WP_066612085.1.
- Magnesium [extracellular space] => Magnesium [cytosol]. Magnesium transport in/out via permease (no H+), encoded by WP_066609384.1 or WP_066613903.1 or WP_066614231.1 or WP_066614688.1.
- H+ [extracellular space] + Mn2+ [extracellular space] => H+ [cytosol] + Mn2+ [cytosol]. Manganese transport in via proton symport, no gene assigned.
- Sodium [cytosol] + 2 H+ [extracellular space] => 2 H+ [cytosol] + Sodium [extracellular space]. Sodium proton antiporter (H:NA is 2), encoded by WP_066611241.1.
- H+ [extracellular space] + Nitrite [extracellular space] <=> H+ [cytosol] + Nitrite [cytosol]. Nitrite transport in via proton symport, reversible, no gene assigned.
- H+ [extracellular space] + Nitrate [extracellular space] => H+ [cytosol] + Nitrate [cytosol]. Nitrate transport in via proton symport, encoded by WP_066611512.1.
- H+ [extracellular space] + Octadecanoate (n-C18:0) [extracellular space] => H+ [cytosol] + Octadecanoate (n-C18:0) [cytosol]. Octadecanoate transport via proton symport, encoded by WP_066609819.1.
- H+ [extracellular space] + L-Phenylalanine [extracellular space] <=> H+ [cytosol] + L-Phenylalanine [cytosol]. L phenylalanine reversible transport via proton symport, encoded by WP_066614309.1.
- ATP [cytosol] + H2O [cytosol] + Phosphate [extracellular space] => ADP [cytosol] + H+ [cytosol] + 2 Phosphate [cytosol]. Phosphate transport via ABC system (EC 3.6.3.27), encoded by WP_066611933.1 and WP_066611934.1 and WP_066611937.1 and WP_082824159.1.
- 3 Sodium [extracellular space] + Phosphate [extracellular space] => 3 Sodium [cytosol] + Phosphate [cytosol]. Phosphate transport in/out via three Na+ symporter, encoded by WP_066612281.1.
- ATP [cytosol] + H2O [cytosol] + Putrescine [extracellular space] => ADP [cytosol] + H+ [cytosol] + Phosphate [cytosol] + Putrescine [cytosol]. Putrescine transport via ABC system (EC 3.6.3.31), encoded by (WP_066610880.1 and WP_066610882.1 and WP_066611036.1 and WP_082824124.1) or (WP_066612422.1 and WP_066612423.1 and WP_066613332.1 and WP_066613334.1).
- 3 H+ [cytosol] + NAD+ [cytosol] + Ferredoxin (reduced form 4:2) [cytosol] => NADH [cytosol] + 2 H+ [extracellular space] + Ferredoxin (oxidized form 4:2) [cytosol]. Ferredoxin:NAD oxidoreductase ( 2 protons traslocation), encoded by WP_066614376.1 and WP_066614378.1 and WP_066614380.1 and WP_066614382.1 and WP_066614384.1 and WP_066614508.1.
- H+ [extracellular space] + Sulfate [extracellular space] => H+ [cytosol] + Sulfate [cytosol]. Sulfate transport in via proton symport, encoded by WP_066614040.1.
- ATP [cytosol] + H2O [cytosol] + Spermidine [extracellular space] => ADP [cytosol] + H+ [cytosol] + Phosphate [cytosol] + Spermidine [cytosol]. Spermidine transport via ABC system (EC 3.6.3.31), encoded by WP_066612422.1 and WP_066612423.1 and WP_066613332.1 and WP_066613334.1.
- Sulfur [extracellular space] <=> Sulfur [cytosol]. Sulfur diffusion, spontaneous (no gene).
- ATP [cytosol] + H2O [cytosol] + Sulfate [extracellular space] => ADP [cytosol] + H+ [cytosol] + Phosphate [cytosol] + Sulfate [cytosol]. Sulfate transport via ABC system (EC 3.6.3.25), encoded by WP_066611106.1.
- H+ [extracellular space] + L-Tryptophan [extracellular space] <=> H+ [cytosol] + L-Tryptophan [cytosol]. L tryptophan reversible transport via proton symport, encoded by WP_066614309.1.
- ATP [cytosol] + H2O [cytosol] + Thiosulfate [extracellular space] => ADP [cytosol] + H+ [cytosol] + Phosphate [cytosol] + Thiosulfate [cytosol]. Thiosulfate transport via ABC system (EC 3.6.3.25), encoded by WP_066611106.1.
- H+ [extracellular space] + Tetradecanoate (n-C14:0) [extracellular space] => H+ [cytosol] + Tetradecanoate (n-C14:0) [cytosol]. Tetradecanoate transport via proton symport, encoded by WP_066609819.1.
- H+ [extracellular space] + L-Tyrosine [extracellular space] <=> H+ [cytosol] + L-Tyrosine [cytosol]. L tyrosine reversible transport via proton symport, encoded by WP_066614309.1.
- H+ [extracellular space] + Uracil [extracellular space] => H+ [cytosol] + Uracil [cytosol]. Uracil transport in via proton symport, encoded by WP_066611881.1.
- H+ [extracellular space] + Urate [extracellular space] <=> H+ [cytosol] + Urate [cytosol]. Urate permease, encoded by WP_066609883.1.
- H+ [extracellular space] + Xanthine [extracellular space] => H+ [cytosol] + Xanthine [cytosol]. Xanthine transport in via proton symport, encoded by WP_066609850.1 or WP_066612178.1.
- Formate [extracellular space] + H+ [extracellular space] => Formate [cytosol] + H+ [cytosol]. Formate transport in via proton symport, encoded by WP_066614355.1.
- Formate [cytosol] => Formate [extracellular space]. Formate transport via diffusion, encoded by WP_066614355.1.

Genes: WP_066610239.1, WP_066613891.1, WP_066612651.1, WP_066610924.1, WP_066609384.1, WP_066614688.1, WP_066614687.1, WP_066610533.1, WP_066612327.1, WP_066610701.1, WP_066613591.1, WP_066614355.1, WP_066614794.1, WP_066614797.1, WP_066610821.1, WP_066610824.1, WP_066612479.1, WP_066613141.1, WP_066609819.1, WP_066610614.1, WP_066609786.1, WP_066609792.1, WP_066609795.1, WP_066609797.1, WP_066614309.1, WP_066611564.1, WP_066611566.1, WP_082824152.1, WP_066613435.1, WP_066611487.1, WP_066612083.1, WP_066612085.1, WP_066613903.1, WP_066614231.1, WP_066611241.1, WP_066611512.1, WP_066611933.1, WP_066611934.1, WP_066611937.1, WP_082824159.1, WP_066612281.1, WP_066610880.1, WP_066610882.1, WP_066611036.1, WP_082824124.1, WP_066612422.1, WP_066612423.1, WP_066613332.1, WP_066613334.1, WP_066614376.1, WP_066614378.1, WP_066614380.1, WP_066614382.1, WP_066614384.1, WP_066614508.1, WP_066614040.1, WP_066611106.1, WP_066611881.1, WP_066609883.1, WP_066609850.1, WP_066612178.1